One subsystem of 1795832.3 (emmamglass/ProbioticsAndWomensHealth), a genome-scale metabolic model of Eikenella halliae: 7 reactions and 9 genes.
The model file names no subsystems; reactions are grouped by the subsystem or pathway that their identifiers have in BiGG, VMH, KEGG or MetaCyc, so a group may be only a fragment of its pathway.
Gene identifiers with a prefix, such as ecor:SAMEA4412678_1561, appear to be sequence matches in KEGG and can belong to other species.

reaction | equation | compartment | EC | gene rule | PMID
ATP:carbamate phosphotransferase | Carbamate + ATP ⇌ ADP + Carbamoylphosphate | cytosol | 2.7.2.2 | haxi:HAALTHF_04080n or ecor:SAMEA4412678_1561 or ecor:SAMEA4412678_1189 | -
reduced ferredoxin:dinitrogen oxidoreductase (ATP-hydrolysing) | N2 + 16 H2O + 16 ATP + 8 Reducedferredoxin ⇌ H2 + 16 ADP + 16 Phosphate + 2 NH3 + 6 H+ + 8 Oxidizedferredoxin | cytosol | 1.18.6.1 | mmq:MmarC5_1528 or csep:CP523_11315 | -
Nitrile aminohydrolase | R-CN + 2 H2O ⇌ NH3 + Carboxylic acid | cytosol | 3.5.5.1, 3.5.5.2, 3.5.5.5 | dar:Daro_3329 | -
ammonia:ferricytochrome-c oxidoreductase | 2 H2O + NH3 + 6 Cytochrome c3+ ⇌ 7 H+ + Nitrite + 6 Cytochrome c2+ | cytosol | 1.7.2.2 | pala:CO695_09645 | -
ammonium-hydroxide:NADP+ oxidoreductase | 3 NADH + 4 H+ + Nitrite → NH4OH + H2O + 3 NAD | cytosol | 1.7.1.4 | aprs:BI364_15200 | -
Nitrite Reductase (No-Forming) | H+ + Nitrite + Cytochrome c2+ ⇌ NO + H2O + Cytochrome c3+ | cytosol | 1.7.2.1 | put:PT7_3282 | -
Nitric-Oxide:Oxidized Azurin Oxidoreductase | Oxidized azurin + H2O + NO ⇌ Reduced azurin + H+ + Nitrite | cytosol | 1.7.2.1 | put:PT7_3282 | -

Subsystem: Nitrogen metabolism